EMBL GEMs Jeotgalibacillus malaysiensis D5: Arginine and proline metabolism
Organism: Jeotgalibacillus malaysiensis D5
27 reactions and 29 genes.
The model file names no subsystems; reactions are grouped by the subsystem or pathway that their identifiers have in BiGG, VMH, KEGG or MetaCyc, so a group may be only a fragment of its pathway.

reaction | equation | compartment | EC | gene rule | PMID
Adenosylmethionine decarboxylase | S-Adenosyl-L-methionine + H+ -> S-Adenosylmethioninamine + CO2 | cytosol | 4.1.1.50 | WP_039809169.1 or WP_039810295.1 | -
Spermidine synthase | S-Adenosylmethioninamine + Putrescine -> 5-Methylthioadenosine + H+ + Spermidine | cytosol | 2.5.1.16 | WP_039811711.1 or WP_082029003.1 | -
Methylthioadenosine nucleosidase | 5-Methylthioadenosine + H2O -> 5-Methylthio-D-ribose + Adenine | cytosol | 3.2.2.9 | WP_039809980.1 | -
5-methylthioribose kinase | 5-Methylthio-D-ribose + ATP -> ADP + H+ + 5-Methylthio-5-deoxy-D-ribose 1-phosphate | cytosol | 2.7.1.100 | WP_052268777.1 | -
5-methylthioribose-1-phosphate isomerase | 5-Methylthio-5-deoxy-D-ribose 1-phosphate <-> 5-Methylthio-5-deoxy-D-ribulose 1-phosphate | cytosol | 5.3.1.23 | WP_052268776.1 | -
5-Methylthio-5-deoxy-D-ribulose 1-phosphate dehydratase | 5-Methylthio-5-deoxy-D-ribulose 1-phosphate -> H2O + 2,3-diketo-5-methylthio-1-phosphopentane | cytosol | 4.2.1.109 | WP_039812172.1 | -
Argininosuccinate synthase | L-Aspartate + ATP + L-Citrulline -> AMP + N(omega)-(L-Arginino)succinate + H+ + Diphosphate | cytosol | 6.3.4.5 | WP_039810369.1 | -
Argininosuccinate lyase | N(omega)-(L-Arginino)succinate <-> L-Arginine + Fumarate | cytosol | 4.3.2.1 | WP_039810366.1 | -
Arginine decarboxylase | L-Arginine + H+ -> Agmatine + CO2 | cytosol | 4.1.1.19 | WP_039813425.1 | -
Agmatinase | Agmatine + H2O -> Putrescine + Urea | cytosol | 3.5.3.11 | WP_039811708.1 | -
Putrescine Transaminase | 2-Oxoglutarate + Putrescine -> 4-Aminobutanal + L-Glutamate | cytosol | 2.6.1.82 | - | -
N-acetylglutamate synthase | Acetyl-CoA + L-Glutamate -> N-Acetyl-L-glutamate + CoA + H+ | cytosol | 2.3.1.1 | WP_039811910.1 | -
Acetylglutamate kinase | N-Acetyl-L-glutamate + ATP -> N-Acetyl-L-glutamyl 5-phosphate + ADP | cytosol | 2.7.2.8 | WP_039811912.1 | -
N-acetyl-g-glutamyl-phosphate reductase | N-Acetyl-L-glutamate 5-semialdehyde + NADP+ + Phosphate <-> N-Acetyl-L-glutamyl 5-phosphate + H+ + NADPH | cytosol | 1.2.1.38 | WP_082029117.1 | -
Acetylornithine transaminase | N2-Acetyl-L-ornithine + 2-Oxoglutarate <-> N-Acetyl-L-glutamate 5-semialdehyde + L-Glutamate | cytosol | 2.6.1.11 | WP_039811914.1 | -
N-acetylornithine deacetylase | N-Acetyl-L-glutamate 5-semialdehyde + H2O -> Acetate + L-Glutamate 5-semialdehyde | cytosol | - | - | -
L-glutamate 5-semialdehyde dehydratase (spontaneous) | L-Glutamate 5-semialdehyde -> 1-Pyrroline-5-carboxylate + H+ + H2O | cytosol | - | none (spontaneous) | -
1-pyrroline-5-carboxylate dehydrogenase | 1-Pyrroline-5-carboxylate + 2 H2O + NAD+ -> L-Glutamate + H+ + NADH | cytosol | 1.5.1.12 | WP_039810631.1 | -
Glutamate 5-kinase | ATP + L-Glutamate -> ADP + L-Glutamate 5-phosphate | cytosol | 2.7.2.11 | WP_039809136.1 | -
Glutamate-5-semialdehyde dehydrogenase | L-Glutamate 5-phosphate + H+ + NADPH -> L-Glutamate 5-semialdehyde + NADP+ + Phosphate | cytosol | 1.2.1.41 | WP_039809138.1 | -
2-keto-4-methylthiobutyrate transamination | L-Glutamate + 2-keto-4-methylthiobutyrate -> 2-Oxoglutarate + L-Methionine | cytosol | 2.6.1.5, 2.6.1.57 | WP_039811787.1 | -
Ornithine transaminase | 2-Oxoglutarate + Ornithine -> L-Glutamate + L-Glutamate 5-semialdehyde | cytosol | 2.6.1.13 | WP_039810628.1 | -
Pyrroline-5-carboxylate reductase | 1-Pyrroline-5-carboxylate + 2 H+ + NADPH -> NADP+ + L-Proline | cytosol | 1.5.1.2 | WP_039809134.1 or WP_039809524.1 or WP_039811838.1 | -
Pyrroline-5-carboxylate reductase(nadh) | 1-Pyrroline-5-carboxylate + 2 H+ + NADH -> NAD+ + L-Proline | cytosol | 1.5.99.8 | WP_039811838.1 | -
Carbamoyl-phosphate synthase (glutamine-hydrolysing) | 2 ATP + L-Glutamine + H2O + Bicarbonate -> 2 ADP + Carbamoyl phosphate + L-Glutamate + 2 H+ + Phosphate | cytosol | 6.3.5.5 | (WP_039808769.1 and WP_039808770.1) or (WP_039811917.1 and WP_039811920.1) | -
Succinate-semialdehyde dehydrogenase (NAD) | H2O + NAD+ + Succinic semialdehyde -> 2 H+ + NADH + Succinate | cytosol | 1.2.1.24 | WP_039807065.1 | -
Succinate-semialdehyde dehydrogenase (NADP) | H2O + NADP+ + Succinic semialdehyde -> 2 H+ + NADPH + Succinate | cytosol | 1.2.1.79 | WP_039807065.1 | -